MapMan bin: Protein biosynthesis > mRNA quality control > NMD Nonsense-Mediated Decay > co-effector protein (UPF2)
Species: Oryza alta
Database: MapMan bin assignment (PLAZA 5.0)
Identifier: 17.3.2.4
Parent bin: Protein biosynthesis > mRNA quality control > NMD Nonsense-Mediated Decay

Genes assigned to this bin (4):
GWHGAZTO019621, GWHGAZTO071302, GWHGAZTO080201, GWHGAZTO080202
